EMBL GEMs Melioribacter roseus P3M 2: Valine, leucine, and isoleucine metabolism
Organism: Melioribacter roseus P3M 2
15 reactions and 11 genes.
The model file names no subsystems; reactions are grouped by the subsystem or pathway that their identifiers have in BiGG, VMH, KEGG or MetaCyc, so a group may be only a fragment of its pathway.

1. Acetolactate synthase (ACLS), EC 2.2.1.6
   H+ + 2 Pyruvate → (S)-2-Acetolactate + CO2  (cytosol)
   Genes: WP_014854919.1 and WP_014854920.1

2. Ketol-acid reductoisomerase (2,3-dihydroxy-3-methylbutanoate) (KARA1), EC 1.1.1.86
   (R)-2,3-Dihydroxy-3-methylbutanoate + NADP+ ⇌ (S)-2-Acetolactate + H+ + NADPH  (cytosol)
   Genes: WP_014854918.1

3. Dihydroxy-acid dehydratase (2,3-dihydroxy-3-methylbutanoate) (DHAD1), EC 4.2.1.9
   (R)-2,3-Dihydroxy-3-methylbutanoate → 3-Methyl-2-oxobutanoate + H2O  (cytosol)
   Genes: WP_014854921.1 or WP_014857129.1

4. 2-isopropylmalate synthase (IPPS), EC 2.3.3.13
   3-Methyl-2-oxobutanoate + Acetyl-CoA + H2O → 3-Carboxy-3-hydroxy-4-methylpentanoate + CoA + H+  (cytosol)
   Genes: WP_014854847.1 or WP_014854913.1 or WP_014854916.1

5. 2-isopropylmalate hydratase (IPPMIb), EC 4.2.1.33
   2-Isopropylmaleate + H2O ⇌ 3-Carboxy-3-hydroxy-4-methylpentanoate  (cytosol)

6. Valine transaminase (VALTA), EC 2.6.1.6
   2-Oxoglutarate + L-Valine ⇌ 3-Methyl-2-oxobutanoate + L-Glutamate  (cytosol)
   Genes: WP_014856684.1

7. Isoleucine transaminase (ILETA), EC 2.6.1.42
   2-Oxoglutarate + L-Isoleucine ⇌ (S)-3-Methyl-2-oxopentanoate + L-Glutamate  (cytosol)
   Genes: WP_014856684.1

8. Leucine transaminase (LEUTA), EC 2.6.1.67
   2-Oxoglutarate + L-Leucine ⇌ 4-Methyl-2-oxopentanoate + L-Glutamate  (cytosol)
   Genes: WP_014856684.1

9. 3-isopropylmalate dehydrogenase (IPMD), EC 1.1.1.85
   3-Carboxy-2-hydroxy-4-methylpentanoate + NAD+ → 3-Carboxy-4-methyl-2-oxopentanoate + H+ + NADH  (cytosol)
   Genes: WP_014854917.1

10. 2-Oxo-4-methyl-3-carboxypentanoate decarboxylation (OMCDC), EC 1.1.1.85
   3-Carboxy-4-methyl-2-oxopentanoate + H+ → 4-Methyl-2-oxopentanoate + CO2  (cytosol)
   Genes: none (spontaneous)

11. 3-isopropylmalate dehydratase (IPPMIa), EC 4.2.1.33
   3-Carboxy-2-hydroxy-4-methylpentanoate ⇌ 2-Isopropylmaleate + H2O  (cytosol)

12. L-threonine deaminase (THRD_L), EC 4.3.1.19
   L-Threonine → 2-Oxobutanoate + Ammonium  (cytosol)
   Genes: WP_014855766.1

13. 2-aceto-2-hydroxybutanoate synthase (ACHBS), EC 2.2.1.6
   2-Oxobutanoate + H+ + Pyruvate → (S)-2-Aceto-2-hydroxybutanoate + CO2  (cytosol)
   Genes: WP_014854919.1 and WP_014854920.1

14. Ketol-acid reductoisomerase (2-Acetolactate) (KARA2), EC 1.1.1.86
   (S)-2-Aceto-2-hydroxybutanoate + H+ + NADPH ⇌ (R)-2,3-Dihydroxy-3-methylpentanoate + NADP+  (cytosol)
   Genes: WP_014854918.1

15. Dihydroxy-acid dehydratase (2,3-dihydroxy-3-methylpentanoate) (DHAD2), EC 4.2.1.9
   (R)-2,3-Dihydroxy-3-methylpentanoate → (S)-3-Methyl-2-oxopentanoate + H2O  (cytosol)
   Genes: WP_014854921.1 or WP_014857129.1

Genes: WP_014854919.1, WP_014854920.1, WP_014854921.1, WP_014857129.1, WP_014856684.1, WP_014854917.1, WP_014854847.1, WP_014854913.1, WP_014854916.1, WP_014854918.1, WP_014855766.1